Bile acid biosynthesis in Urocolius indicus

Class: Lipid metabolism. Proteins placed by automatic annotation (unreviewed entries).

Other members. Genes: Cyp7a1 (UROIND_R00975, A0A852KEI8)
